Organism: Chlamydomonas reinhardtii
Source: MapMan bin assignment (MapMan 3, JGI v5.5)

Genes assigned to this bin (4):
CHLRE_03g200400v5, CHLRE_06g295500v5, CHLRE_09g399050v5, CHLRE_09g399073v5

MapMan bin: misc > GDSL-motif lipase
Identifier: 26.28
Parent bin: "misc
